Steryl-sulfatase  (Steryl-sulfatase, Sts, UniProt P15589)

Organism: Rattus norvegicus
EC: 3.1.6.2

Function:
Conversion of sulfated steroid precursors to estrogens during pregnancy.

Reactions catalysed:
Dehydroepiandrosterone sulfate + Water => Dehydroepiandrosterone + Sulfate